Organism: Rubellimicrobium rubrum. Proteins placed by automatic annotation (unreviewed entries).

Sub-pathway: dTMP from thymine
Step 1 of 2: thymidine phosphorylase (EC 2.4.2.4); pyrimidine-nucleoside phosphorylase (EC 2.4.2.2). Genes: deoA (FHG66_04340, A0A5C4N0R4)
  thymidine + phosphate = 2-deoxy-alpha-D-ribose 1-phosphate + thymine [RHEA:16037]

Pathway: dTMP biosynthesis via salvage pathway (pyrimidine metabolism) in Rubellimicrobium rubrum.
